Protein biosynthesis > ribosome biogenesis > large ribosomal subunit (LSU) > LSU proteome > component eL18
Beta vulgaris subsp. vulgaris, MapMan bin assignment (MapMan store resource 534)

Identifier: 17.1.2.1.19
Parent bin: Protein biosynthesis > ribosome biogenesis > large ribosomal subunit (LSU) > LSU proteome

Genes assigned to this bin (2):
- bv4_076000_uxhg
- bv7_163580_dihc
